A KEGG organism pathway
Organism: Balaenoptera musculus (blue whale) (Eukaryotes > Animals > Mammals > Artiodactyla)
Derived from the reference map by orthology, which does not show that the pathway is active here.

Interactions and regulation (reference wiring, genes placed by orthology)
* 2-5A activates OAS2/118879886 [OAS]/118879887 [OAS] and RNASEL.
* RIGI activates MAVS.
* MAVS indirectly activates CHUK/IKBKB/IKBKG.
* MAVS binds TRAF3.
* TRAF3 indirectly activates the complex of TBK1 + IKBKE.
* The complex of TBK1 + IKBKE activates IRF3/IRF7 by phosphorylation.
* IRF3/IRF7 induces expression of IFNB1 group (IFNB1, 118896746 [IFNA], 118896908 [IFNA], 118896929 [IFNA], 118896943 [IFNA], 118897134 [IFNA]), IFNG, TNF and CXCL10.
* CHUK/IKBKB/IKBKG phosphorylates NFKBIA.
* NFKB1/RELA dissociates from NFKBIA.
* NFKB1/RELA induces expression of TNF and CXCL10.
* EIF2AK2 activates 118882383 [IFIT1] and EIF2S1/118897237 [EIF2S1].
* EIF2AK2 activates CHUK/IKBKB/IKBKG by phosphorylation.
* 118882383 [IFIT1] inhibits EIF3E.
* TLR3 activates TICAM1.
* TICAM1 activates TRAF3 and the complex of TRAF6 + RIPK1.
* IFNB1 group activates the complex of IFNAR1 + IFNAR2.
* The complex of IFNAR1 + IFNAR2 binds JAK1/TYK2.
* JAK1/TYK2 activates STAT1/STAT2 by phosphorylation.
* STAT1/STAT2 binds IRF9.
* IRF9 induces expression of OAS2/118879886 [OAS]/118879887 [OAS], EIF2AK2, 118882383 [IFIT1], IRF7, MX2/118894818 [MX] and RSAD2.
* SOCS3 inhibits STAT1/STAT2.
* EGF activates EGFR.
* EGFR binds GRB2.
* GRB2 binds SOS2/SOS1.
* SOS2/SOS1 activates HRAS group (HRAS, KRAS, NRAS, 118892044 [HRAS]).
* HRAS group activates BRAF/RAF1/ARAF.
* BRAF/RAF1/ARAF activates MAP2K1/MAP2K2.
* MAP2K1/MAP2K2 activates MAPK3/MAPK1 by phosphorylation.
* PIK3R1 group (PIK3R1, PIK3R2, PIK3CD, PIK3CA, PIK3CB, 118901944 [PIK3R1_2_3]) activates Phosphatidylinositol-3,4,5-trisphosphate.
* Phosphatidylinositol-3,4,5-trisphosphate activates AKT2/AKT1/AKT3 by phosphorylation.
* AKT2/AKT1/AKT3 inhibits GSK3B, BAD and CDKN1A by phosphorylation.
* GSK3B inhibits CTNNB1.
* PPP2R1A group (PPP2R1A, PPP2R1B, PPP2R2D, PPP2R2B, PPP2R2C, PPP2R2A, PPP2CB, PPP2CA, 118886659 [PPP2R2], 118888619 [PPP2C]) indirectly inhibits STAT1/STAT2.
* PIAS1 inhibits STAT1/STAT2.
* YWHAB group (YWHAB, YWHAZ, YWHAQ, YWHAE, YWHAG, YWHAH, 118888651 [YWHAB_Q_Z], 118892462 [YWHAB_Q_Z], 118895506 [YWHAB_Q_Z], 118894478 [YWHAG_H], 118901566 [YWHAG_H]) inhibits BRAF/RAF1/ARAF.
* TNF activates TNFRSF1A.
* TNFRSF1A binds TRADD.
* TRADD activates TRAF2 and FADD.
* TRAF2 indirectly activates CHUK/IKBKB/IKBKG.
* CHUK/IKBKB/IKBKG activates NFKBIA.
* FADD activates CASP8.
* CASP8 activates BID and CASP3/118889206 [CASP3].
* BID activates BAX and BAK1.
* BAK1 activates 118890770 [CYC] group (118890770 [CYC], 118892887 [CYC], 118894311 [CYC], 118898515 [CYC], 118901102 [CYC], 118902432 [CYC], 118903341 [CYC]).
* 118890770 [CYC] group activates CASP9.
* CASP9 activates CASP3/118889206 [CASP3].
* BAX activates 118890770 [CYC] group.
* TP53 induces expression of CDKN1A.
* CDKN1A inhibits CDK2/CDK4/CDK6.
* CDK2/CDK4/CDK6 activates RB1.
* RB1 dissociates from E2F1/E2F2/E2F3.
* PSME3/118890917 [PSME3] activates the complex of RXRA + NR1H3.
* The complex of RXRA + NR1H3 induces expression of CCND1, CDK4 and MYC.
* The complex of RXRA + PPARA induces expression of CCND1, CDK4 and MYC.
* FASLG activates FAS.
* FAS activates FADD.
* CFLAR inhibits CASP8.
* APAF1 binds CASP9.

Genes
* PIK3CD (118892181): phosphatidylinositol 4,5-bisphosphate 3-kinase catalytic subunit delta isoform isoform X1 [K00922; EC 2.7.1.153]
* PIK3CA (118894592): LOW QUALITY PROTEIN: phosphatidylinositol 4,5-bisphosphate 3-kinase catalytic subunit alpha isoform [K00922; EC 2.7.1.153]
* PIK3CB (118894671): phosphatidylinositol 4,5-bisphosphate 3-kinase catalytic subunit beta isoform isoform X1 [K00922; EC 2.7.1.153]
* RNASEL (118885519): ribonuclease L [K01165]
* APAF1 (118901894): apoptotic protease-activating factor 1 isoform X1 [K02084]
* CDK4 (118902505): cyclin-dependent kinase 4 [K02089; EC 2.7.11.22]
* CDK6 (118900613): cyclin-dependent kinase 6 isoform X1 [K02091; EC 2.7.11.22]
* CTNNB1 (118903019): catenin beta-1 isoform X1 [K02105]
* BAD (118899830): bcl2-associated agonist of cell death [K02158]
* BAX (118884925): apoptosis regulator BAX isoform X1 [K02159]
* CASP3 (118887867): caspase-3 [K02187; EC 3.4.22.56]
* 118889206: caspase-3-like isoform X1 [K02187; EC 3.4.22.56]
* CDK2 (118902675): cyclin-dependent kinase 2 isoform X1 [K02206; EC 2.7.11.22]
* FADD (118899681): FAS-associated death domain protein isoform X1 [K02373]
* NFKB1 (118895446): LOW QUALITY PROTEIN: nuclear factor NF-kappa-B p105 subunit [K02580]
* PIK3R1 (118891709): phosphatidylinositol 3-kinase regulatory subunit alpha isoform X1 [K02649]
* PIK3R2 (118892996): phosphatidylinositol 3-kinase regulatory subunit beta isoform X1 [K02649]
* 118901944: phosphatidylinositol 3-kinase regulatory subunit gamma [K02649]
* 118892044: GTPase HRas-like [K02833]
* HRAS (118899209): GTPase HRas isoform X1 [K02833]
* RIPK1 (118903372): receptor-interacting serine/threonine-protein kinase 1 [K02861; EC 2.7.11.1]
* GSK3B (118894954): glycogen synthase kinase-3 beta isoform X1 [K03083; EC 2.7.11.26]
* SOS2 (118889611): son of sevenless homolog 2 isoform X1 [K03099]
* SOS1 (118906231): son of sevenless homolog 1 isoform X1 [K03099]
* TNF (118903810): tumor necrosis factor [K03156]
* TNFRSF1A (118901803): tumor necrosis factor receptor superfamily member 1A isoform X1 [K03158]
* TRADD (118885950): tumor necrosis factor receptor type 1-associated DEATH domain protein isoform X1 [K03171]
* TRAF2 (118896967): TNF receptor-associated factor 2 isoform X1 [K03173; EC 2.3.2.27]
* TRAF3 (118890316): LOW QUALITY PROTEIN: TNF receptor-associated factor 3 [K03174]
* TRAF6 (118899213): TNF receptor-associated factor 6 isoform X1 [K03175; EC 2.3.2.27]
* EIF2S1 (118889787): translation initiation factor 2 subunit 1 [K03237]
* 118897237: translation initiation factor 2 subunit 1 [K03237]
* EIF3E (118883590): eukaryotic translation initiation factor 3 subunit E [K03250]
* PPP2R1A (118885093): serine/threonine-protein phosphatase 2A 65 kDa regulatory subunit A alpha isoform [K03456]
* PPP2R1B (118899952): serine/threonine-protein phosphatase 2A 65 kDa regulatory subunit A beta isoform isoform X1 [K03456]
* PPP2R2D (118883039): serine/threonine-protein phosphatase 2A 55 kDa regulatory subunit B delta isoform isoform X1 [K04354]
* 118886659: LOW QUALITY PROTEIN: serine/threonine-protein phosphatase 2A 55 kDa regulatory subunit B beta isoform-like [K04354]
* PPP2R2B (118893486): serine/threonine-protein phosphatase 2A 55 kDa regulatory subunit B beta isoform isoform X1 [K04354]
* PPP2R2C (118895412): protein phosphatase 2, regulatory subunit B, gamma isoform X1 [K04354]
* PPP2R2A (118896575): serine/threonine-protein phosphatase 2A 55 kDa regulatory subunit B alpha isoform isoform X1 [K04354]
* EGF (118895543): epidermal growth factor [K04357]
* EGFR (118900495): epidermal growth factor receptor isoform X1 [K04361; EC 2.7.10.1]
* GRB2 (118886410): growth factor receptor-bound protein 2 [K04364]
* BRAF (118900685): serine/threonine-protein kinase B-raf isoform X1 [K04365; EC 2.7.11.1]
* RAF1 (118904127): RAF proto-oncogene serine/threonine-protein kinase isoform X1 [K04366; EC 2.7.11.1]
* MAP2K1 (118891063): dual specificity mitogen-activated protein kinase kinase 1 [K04368; EC 2.7.12.2]
* MAP2K2 (118892655): dual specificity mitogen-activated protein kinase kinase 2 isoform X1 [K04369; EC 2.7.12.2]
* MAPK3 (118880663): mitogen-activated protein kinase 3 isoform X1 [K04371; EC 2.7.11.24]
* MAPK1 (118906690): mitogen-activated protein kinase 1 [K04371; EC 2.7.11.24]
* MYC (118883580): myc proto-oncogene protein isoform X1 [K04377]
* PPP2CB (118887909): serine/threonine-protein phosphatase 2A catalytic subunit beta isoform [K04382; EC 3.1.3.16]
* 118888619: serine/threonine-protein phosphatase 2A catalytic subunit beta isoform-like [K04382; EC 3.1.3.16]
* PPP2CA (118892240): serine/threonine-protein phosphatase 2A catalytic subunit alpha isoform [K04382; EC 3.1.3.16]
* FASLG (118906923): tumor necrosis factor ligand superfamily member 6 [K04389]
* FAS (118882330): tumor necrosis factor receptor superfamily member 6 isoform X1 [K04390]
* CASP8 (118897732): caspase-8 isoform X1 [K04398; EC 3.4.22.61]
* CASP9 (118881129): caspase-9 isoform X1 [K04399; EC 3.4.22.62]
* TP53 (118886638): cellular tumor antigen p53 [K04451]
* AKT2 (118884787): RAC-beta serine/threonine-protein kinase isoform X1 [K04456; EC 2.7.11.1]
* AKT1 (118890216): RAC-alpha serine/threonine-protein kinase isoform X1 [K04456; EC 2.7.11.1]
* AKT3 (118900614): RAC-gamma serine/threonine-protein kinase isoform X1 [K04456; EC 2.7.11.1]
* CHUK (118883002): inhibitor of nuclear factor kappa-B kinase subunit alpha isoform X1 [K04467; EC 2.7.11.10]
* CCND1 (118898958): G1/S-specific cyclin-D1 [K04503]
* IFNG (118902104): interferon gamma [K04687]
* STAT3 (118887532): signal transducer and activator of transcription 3 isoform X1 [K04692]
* IRF9 (118889721): interferon regulatory factor 9 [K04693]
* SOCS3 (118887332): suppressor of cytokine signaling 3 [K04696]
* PIAS1 (118889784): E3 SUMO-protein ligase PIAS1 isoform X1 [K04706; EC 2.3.2.-]
* CFLAR (118897928): CASP8 and FADD-like apoptosis regulator [K04724]
* BID (118901996): BH3-interacting domain death agonist isoform X1 [K04726]
* NFKBIA (118891010): NF-kappa-B inhibitor alpha [K04734]
* RELA (118899660): transcription factor p65 isoform X1 [K04735]
* IFNAR1 (118894360): interferon alpha/beta receptor 1 isoform X1 [K05130]
* IFNAR2 (118894162): interferon alpha/beta receptor 2 isoform X1 [K05131]
* TLR3 (118887948): toll-like receptor 3 [K05401]
* TBK1 (118902324): serine/threonine-protein kinase TBK1 [K05410; EC 2.7.11.10]
* IRF3 (118884995): interferon regulatory factor 3 isoform X1 [K05411]
* 118896746: interferon alpha-1-like [K05414]
* 118896908: interferon alpha-1-like [K05414]
* 118896929: interferon alpha-1-like [K05414]
* 118896943: interferon alpha-1-like [K05414]
* 118897134: interferon alpha-1-like [K05414]
* IFNB1 (118897323): interferon beta [K05415]
* TICAM1 (118892933): TIR domain-containing adapter molecule 1 [K05842]
* CLDN15 (118880582): claudin-15 [K06087]
* CLDN6 (118881056): claudin-6 [K06087]
* CLDN3 (118881252): claudin-3 [K06087]
* CLDN9 (118881525): claudin-9 [K06087]
* CLDN4 (118881946): claudin-4 [K06087]
* CLDN10 (118884208): claudin-10 isoform X1 [K06087]
* CLDN7 (118886982): claudin-7 [K06087]
* CLDN23 (118887748): claudin-23 [K06087]
* 118887944: putative claudin-24 [K06087]
* 118887945: LOW QUALITY PROTEIN: claudin-22-like [K06087]
* CLDN2 (118889117): claudin-2 [K06087]
* CLDN34 (118889455): claudin-34 [K06087]
* CLDN16 (118893926): claudin-16 isoform X1 [K06087]
* CLDN1 (118894357): claudin-1 isoform X1 [K06087]
* CLDN11 (118894393): claudin-11 [K06087]
* CLDN8 (118894418): claudin-8 [K06087]
* CLDN18 (118894738): claudin-18 isoform X1 [K06087]
* CLDN17 (118894747): claudin-17 [K06087]
* CLDN14 (118894984): claudin-14 isoform X1 [K06087]
* CLDN25 (118898915): LOW QUALITY PROTEIN: putative claudin-25 [K06087]
* CLDN19 (118899983): claudin-19 [K06087]
* CLDN12 (118900755): claudin-12 [K06087]
* CLDN20 (118905300): claudin-20 [K06087]
* CLDN5 (118906615): claudin-5 [K06087]
* OCLN (118892372): occludin [K06088]
* CD81 (118899158): CD81 antigen isoform X1 [K06508]
* RB1 (118884336): retinoblastoma-associated protein isoform X1 [K06618]
* E2F3 (118904073): transcription factor E2F3 isoform X1 [K06620]
* CDKN1A (118903446): cyclin-dependent kinase inhibitor 1 [K06625]
* YWHAE (118886752): 14-3-3 protein epsilon isoform X1 [K06630]
* PSME3 (118886224): proteasome activator complex subunit 3 [K06698]
* 118890917: proteasome activator complex subunit 3-like [K06698]
* IKBKB (118887797): inhibitor of nuclear factor kappa-B kinase subunit beta isoform X1 [K07209; EC 2.7.11.10]
* IKBKG (118889045): NF-kappa-B essential modulator isoform X1 [K07210]
* IKBKE (118893413): inhibitor of nuclear factor kappa-B kinase subunit epsilon isoform X1 [K07211; EC 2.7.11.10]
* PPARA (118901898): peroxisome proliferator-activated receptor alpha isoform X1 [K07294]
* KRAS (118901791): GTPase KRas isoform X1 [K07827]
* NRAS (118893681): GTPase NRas [K07828]
* RXRA (118896730): retinoic acid receptor RXR-alpha isoform X1 [K08524]
* NR1H3 (118899131): liver X receptor alpha [K08536]
* 118890770: cytochrome c-like [K08738]
* 118892887: cytochrome c [K08738]
* 118894311: cytochrome c-like [K08738]
* 118898515: cytochrome c 2 [K08738]
* 118901102: cytochrome c [K08738]
* 118902432: cytochrome c-like [K08738]
* 118903341: cytochrome c-like [K08738]
* ARAF (118888277): serine/threonine-protein kinase A-Raf [K08845; EC 2.7.11.1]
* E2F2 (118886299): transcription factor E2F2 isoform X1 [K09389]
* IRF7 (118898799): interferon regulatory factor 7 isoform X1 [K09447]
* JAK1 (118895748): LOW QUALITY PROTEIN: tyrosine-protein kinase JAK1 [K11217; EC 2.7.10.2]
* TYK2 (118892841): non-receptor tyrosine-protein kinase TYK2 isoform X1 [K11219; EC 2.7.10.2]
* STAT1 (118898022): signal transducer and activator of transcription 1-alpha/beta [K11220]
* STAT2 (118901552): signal transducer and activator of transcription 2 isoform X1 [K11221]
* LDLR (118892230): low-density lipoprotein receptor [K12473]
* RIGI (118896522): LOW QUALITY PROTEIN: antiviral innate immune response receptor RIG-I [K12646; EC 5.6.2.6]
* MAVS (118881552): mitochondrial antiviral-signaling protein isoform X1 [K12648]
* CXCL10 (118895773): C-X-C motif chemokine 10 [K12671]
* SCARB1 (118879870): scavenger receptor class B member 1 isoform X1 [K13885]
* BAK1 (118904117): bcl-2 homologous antagonist/killer [K14021]
* OAS2 (118879885): 2'-5'-oligoadenylate synthase 2 isoform X1 [K14216; EC 2.7.7.84]
* 118879886: 2'-5'-oligoadenylate synthase 1-like [K14216; EC 2.7.7.84]
* 118879887: 2'-5'-oligoadenylate synthase 1-like [K14216; EC 2.7.7.84]
* 118882383: interferon-induced protein with tetratricopeptide repeats 1 [K14217]
* 118894818: interferon-induced GTP-binding protein Mx [K14754]
* MX2 (118894834): interferon-induced GTP-binding protein Mx [K14754]
* RSAD2 (118906084): radical S-adenosyl methionine domain-containing protein 2 [K15045]
* EIF2AK2 (118905730): interferon-induced, double-stranded RNA-activated protein kinase isoform X1 [K16195; EC 2.7.11.1]
* YWHAB (118881026): 14-3-3 protein beta/alpha [K16197]
* YWHAZ (118883279): 14-3-3 protein zeta/delta [K16197]
* 118888651: 14-3-3 protein theta-like [K16197]
* 118892462: 14-3-3 protein beta/alpha-like [K16197]
* 118895506: LOW QUALITY PROTEIN: 14-3-3 protein zeta/delta-like [K16197]
* YWHAQ (118905969): 14-3-3 protein theta [K16197]
* YWHAG (118881133): 14-3-3 protein gamma [K16198]
* 118894478: 14-3-3 protein gamma-like [K16198]
* 118901566: 14-3-3 protein gamma [K16198]
* YWHAH (118906853): 14-3-3 protein eta isoform X1 [K16198]
* E2F1 (118881917): transcription factor E2F1 isoform X1 [K17454]

The pathway described above: Hepatitis C - Balaenoptera musculus (blue whale)
KEGG pathway bmus05160
Class: Human Diseases > Infectious disease: viral

Hepatitis C virus (HCV) is a major cause of chronic liver disease. The HCV employ several strategies to perturb host cell immunity. After invasion, HCV RNA genome functions directly as an mRNA in the cytoplasm of the host cell and forms membrane-associated replication complexes along with non-structural proteins. Viral RNA can trigger the RIG-I pathway and interferon production during this process. Translated HCV protein products regulate immune response to inhibit the action of interferon. HCV core and NS5A proteins appear to be the most important molecules with regulatory functions that modulate transcription, cellular proliferation, and apoptosis.
